# Glycolysis / Gluconeogenesis - Gleimia europaea
KEGG pathway geu00010
Organism: Gleimia europaea (Prokaryotes > Bacteria > Actinomycetota > Gleimia)
Genes are placed on KEGG's reference pathway by orthology. The organism may not use every step.
Class: Metabolism > Carbohydrate metabolism

[Glycolysis, core module involving three-carbon compounds (module M00002, complete in this genome)]
1. Glycerone phosphate <=> D-Glyceraldehyde 3-phosphate. D-Glyceraldehyde 3-phosphate <=> Glycerone phosphate (R01015, EC 5.3.1.1). Catalysed by triosephosphate isomerase (TIM): tpiA (CJ185_004650).
2. D-Glyceraldehyde 3-phosphate <=> 3-Phospho-D-glyceroyl phosphate. D-Glyceraldehyde 3-phosphate + Orthophosphate + NAD+ <=> 3-Phospho-D-glyceroyl phosphate + NADH + H+ (R01061, EC 1.2.1.12). Catalysed by glyceraldehyde 3-phosphate dehydrogenase (phosphorylating): gap (CJ185_004660).
3. 3-Phospho-D-glyceroyl phosphate <=> 3-Phospho-D-glycerate. ATP + 3-Phospho-D-glycerate <=> ADP + 3-Phospho-D-glyceroyl phosphate (R01512, EC 2.7.2.3). Catalysed by phosphoglycerate kinase: CJ185_004655.
4. 3-Phospho-D-glycerate <=> 2-Phospho-D-glycerate. 2-Phospho-D-glycerate <=> 3-Phospho-D-glycerate (R01518, EC 5.4.2.11). Catalysed by 2,3-bisphosphoglycerate-dependent phosphoglycerate mutase: CJ185_000890.
5. 2-Phospho-D-glycerate <=> Phosphoenolpyruvate. 2-Phospho-D-glycerate <=> Phosphoenolpyruvate + H2O (R00658, EC 4.2.1.11). Catalysed by enolase 1/2/3: eno (CJ185_001990).
6. Phosphoenolpyruvate => Pyruvate. ATP + Pyruvate <=> ADP + Phosphoenolpyruvate (R00200, EC 2.7.1.40). Catalysed by pyruvate kinase: pyk (CJ185_004775).

[Glycolysis (Embden-Meyerhof pathway), glucose => pyruvate (module M00001, partly present)]
1. alpha-D-Glucose => alpha-D-Glucose 6-phosphate. ATP + alpha-D-Glucose <=> ADP + alpha-D-Glucose 6-phosphate (R01786, EC 2.7.1.2). Catalysed by glucokinase: CJ185_001330, CJ185_007235, CJ185_009295. Alternatively: Polyphosphate + alpha-D-Glucose <=> Polyphosphate + alpha-D-Glucose 6-phosphate (R02189, EC 2.7.1.63). Catalysed by polyphosphate glucokinase: CJ185_003290, CJ185_007430.
2. alpha-D-Glucose 6-phosphate <=> D-Fructose 6-phosphate (R13199, EC 5.3.1.9). Catalysed by glucose-6-phosphate isomerase: pgi (CJ185_001915).
3. D-Fructose 6-phosphate => D-Fructose 1,6-bisphosphate. Reaction R00756 or R05805. No gene is listed for this step.
4. D-Fructose 1,6-bisphosphate <=> Glycerone phosphate + D-Glyceraldehyde 3-phosphate (R01068, EC 4.1.2.13). Catalysed by fructose-bisphosphate aldolase, class II: fbaA (CJ185_001255), CJ185_008430; fructose-bisphosphate aldolase, class I: CJ185_009020.
5. Glycerone phosphate <=> D-Glyceraldehyde 3-phosphate. Reaction R01015 (tpiA), as in step 1 of module M00002.
6. D-Glyceraldehyde 3-phosphate <=> 3-Phospho-D-glyceroyl phosphate. Reaction R01061 (gap), as in step 2 of module M00002.
7. 3-Phospho-D-glyceroyl phosphate <=> 3-Phospho-D-glycerate. Reaction R01512 (CJ185_004655), as in step 3 of module M00002.
8. 3-Phospho-D-glycerate <=> 2-Phospho-D-glycerate. Reaction R01518 (CJ185_000890), as in step 4 of module M00002.
9. 2-Phospho-D-glycerate <=> Phosphoenolpyruvate. Reaction R00658 (eno), as in step 5 of module M00002.
10. Phosphoenolpyruvate => Pyruvate. Reaction R00200 (pyk), as in step 6 of module M00002.

[Gluconeogenesis, oxaloacetate => fructose-6P (module M00003, partly present)]
1. Oxaloacetate => Phosphoenolpyruvate. GTP + Oxaloacetate <=> GDP + Phosphoenolpyruvate + CO2 (R00431, EC 4.1.1.32). Catalysed by phosphoenolpyruvate carboxykinase (GTP): CJ185_001010, CJ185_005635. Alternatively: ITP + Oxaloacetate <=> IDP + Phosphoenolpyruvate + CO2 (R00726, EC 4.1.1.32). Catalysed by phosphoenolpyruvate carboxykinase (GTP): CJ185_001010, CJ185_005635.
2. Phosphoenolpyruvate <=> 2-Phospho-D-glycerate. Reaction R00658 (eno), as in step 5 of module M00002.
3. 2-Phospho-D-glycerate <=> 3-Phospho-D-glycerate. Reaction R01518 (CJ185_000890), as in step 4 of module M00002.
4. 3-Phospho-D-glycerate <=> 3-Phospho-D-glyceroyl phosphate. Reaction R01512 (CJ185_004655), as in step 3 of module M00002.
5. 3-Phospho-D-glyceroyl phosphate <=> D-Glyceraldehyde 3-phosphate. Reaction R01061 (gap), as in step 2 of module M00002.
6. D-Glyceraldehyde 3-phosphate <=> Glycerone phosphate. Reaction R01015 (tpiA), as in step 1 of module M00002.
7. Glycerone phosphate + D-Glyceraldehyde 3-phosphate <=> D-Fructose 1,6-bisphosphate. Reaction R01068 (fbaA, CJ185_008430, CJ185_009020), as in step 4 of module M00001.
8. D-Fructose 1,6-bisphosphate => D-Fructose 6-phosphate. Reaction R00762. No gene is listed for this step.

[Further reactions]
- Pyruvate <=> Acetyl-CoA. 2 Reduced ferredoxin + Acetyl-CoA + CO2 + 2 H+ <=> 2 Oxidized ferredoxin + Pyruvate + CoA (R01196, EC 1.2.7.1). Catalysed by pyruvate ferredoxin oxidoreductase alpha subunit: CJ185_009365; pyruvate ferredoxin oxidoreductase beta subunit: CJ185_009360; pyruvate ferredoxin oxidoreductase gamma subunit: CJ185_009370.
- Pyruvate + Thiamin diphosphate => 2-(alpha-Hydroxyethyl)thiamine diphosphate. Pyruvate + Thiamin diphosphate <=> 2-(alpha-Hydroxyethyl)thiamine diphosphate + CO2 (R00014, EC 1.2.4.1). Catalysed by pyruvate dehydrogenase E1 component: aceE (CJ185_002955).
- 2-(alpha-Hydroxyethyl)thiamine diphosphate + Enzyme N6-(lipoyl)lysine <=> [Dihydrolipoyllysine-residue acetyltransferase] S-acetyldihydrolipoyllysine + Thiamin diphosphate (R03270, EC 1.2.4.1). Catalysed by pyruvate dehydrogenase E1 component: aceE.
- [Dihydrolipoyllysine-residue acetyltransferase] S-acetyldihydrolipoyllysine <=> Acetyl-CoA + Enzyme N6-(dihydrolipoyl)lysine. Acetyl-CoA + Enzyme N6-(dihydrolipoyl)lysine <=> CoA + [Dihydrolipoyllysine-residue acetyltransferase] S-acetyldihydrolipoyllysine (R02569, EC 2.3.1.12). Catalysed by pyruvate dehydrogenase E2 component (dihydrolipoyllysine-residue acetyltransferase): sucB (CJ185_004955).
- alpha-D-Glucose <=> beta-D-Glucose (R01602, EC 5.1.3.3). Catalysed by aldose 1-epimerase: CJ185_006090.
- beta-D-Glucose => beta-D-Glucose 6-phosphate. ATP + beta-D-Glucose <=> ADP + beta-D-Glucose 6-phosphate (R01600, EC 2.7.1.2). Catalysed by glucokinase: CJ185_001330, CJ185_007235, CJ185_009295.
- beta-D-Glucose => beta-D-Glucose 6-phosphate. Polyphosphate + beta-D-Glucose <=> Polyphosphate + beta-D-Glucose 6-phosphate (R02187, EC 2.7.1.63). Catalysed by polyphosphate glucokinase: CJ185_003290, CJ185_007430.
- alpha-D-Glucose 6-phosphate <=> beta-D-Glucose 6-phosphate (R02739, EC 5.3.1.9). Catalysed by glucose-6-phosphate isomerase: pgi.
- alpha-D-Glucose 6-phosphate <=> beta-D-Fructose 6-phosphate (R02740, EC 5.3.1.9). Catalysed by glucose-6-phosphate isomerase: pgi.
- D-Fructose 6-phosphate <=> D-Fructose 1,6-bisphosphate. Diphosphate + D-Fructose 6-phosphate <=> Orthophosphate + D-Fructose 1,6-bisphosphate (R00764, EC 2.7.1.90). Catalysed by diphosphate-dependent phosphofructokinase: CJ185_003975.
- Pyruvate <=> Phosphoenolpyruvate. ATP + Pyruvate + Orthophosphate <=> AMP + Phosphoenolpyruvate + Diphosphate (R00206, EC 2.7.9.1). Catalysed by pyruvate, orthophosphate dikinase: ppdK (CJ185_008120).
- (S)-Lactate <=> Pyruvate. (S)-Lactate + NAD+ <=> Pyruvate + NADH + H+ (R00703, EC 1.1.1.27). Catalysed by L-lactate dehydrogenase: CJ185_005070.
- Ethanol <=> Acetaldehyde. Ethanol + NAD+ <=> Acetaldehyde + NADH + H+ (R00754, EC 1.1.1.1). Catalysed by acetaldehyde dehydrogenase / alcohol dehydrogenase: CJ185_001505.
- D-Glucose 1-phosphate <=> alpha-D-Glucose 6-phosphate (R00959, EC 5.4.2.2). Catalysed by phosphoglucomutase: pgm (CJ185_000345).
- D-Glucose => alpha-D-Glucose 6-phosphate. Protein N(pi)-phospho-L-histidine + D-Glucose <=> Protein histidine + alpha-D-Glucose 6-phosphate (R02738, EC 2.7.1.199). Catalysed by sugar PTS system EIIA component: CJ185_006000.
- Salicin => Salicin 6-phosphate. Protein N(pi)-phospho-L-histidine + Salicin <=> Protein histidine + Salicin 6-phosphate (R04394, EC 2.7.1.-). Catalysed by sugar PTS system EIIA component: CJ185_006000.
- Salicin 6-phosphate => beta-D-Glucose 6-phosphate. Salicin 6-phosphate + H2O <=> Salicyl alcohol + beta-D-Glucose 6-phosphate (R05134, EC 3.2.1.86). Catalysed by 6-phospho-beta-glucosidase: CJ185_000140.
- Arbutin => Arbutin 6-phosphate. Protein N(pi)-phospho-L-histidine + Arbutin <=> Protein histidine + Arbutin 6-phosphate (R05132, EC 2.7.1.-). Catalysed by sugar PTS system EIIA component: CJ185_006000.
- Arbutin 6-phosphate => beta-D-Glucose 6-phosphate. Arbutin 6-phosphate + H2O <=> Hydroquinone + beta-D-Glucose 6-phosphate (R05133, EC 3.2.1.86). Catalysed by 6-phospho-beta-glucosidase: CJ185_000140.

[Modules complete in this genome]
- Glycolysis, core module involving three-carbon compounds (M00002)
